Pyridoxine 5'-phosphate biosynthesis in Escherichia coli O127:H6 str. E2348/69

Class: Cofactor biosynthesis. Proteins placed by automatic annotation (unreviewed entries).

Sub-pathway: pyridoxine 5'-phosphate from D-erythrose 4-phosphate
Step 4 of 5: 4-hydroxythreonine-4-phosphate dehydrogenase (EC 1.1.1.262). Genes: pdxA (E2348C_0055, B7UIA0)
  4-(phosphooxy)-L-threonine + NAD(+) = 3-amino-2-oxopropyl phosphate + CO2 + NADH [RHEA:32275]
Step 5 of 5: pyridoxine 5'-phosphate synthase (EC 2.6.99.2). Genes: pdxJ (E2348C_2841, B7UH04)
  3-amino-2-oxopropyl phosphate + 1-deoxy-D-xylulose 5-phosphate = pyridoxine 5'-phosphate + phosphate + 2 H2O + H(+) [RHEA:15265]
